Pantothenate/CoA biosynthesis in Deferribacter desulfuricans SSM1

Genome GCF_000010985.1 (Deferribacterota); 7 of 13 orthologous groups present.

- PanB, Ketopantoate hydroxymethyltransferase (COG0413; EC 2.1.2.11): DEFDS_RS04240 (WP_013007567.1, 272 aa)
- PanE, Ketopantoate reductase (COG1893; EC 1.1.1.169): DEFDS_RS12750 (WP_050742526.1, 444 aa)
- PanD, Aspartate 1-decarboxylase (COG0853; EC 4.1.1.11): DEFDS_RS04250 (WP_013007569.1, 123 aa)
- PanC, Pantothenate synthetase (pantoate--beta-alanine ligase, AMP-forming) (COG0414; EC 6.3.2.1): DEFDS_RS04245 (WP_013007568.1, 281 aa)
- CoaBC, Phosphopantothenoylcysteine synthetase (COG0452; EC 4.1.1.36;EC 6.3.2.5): DEFDS_RS07170 (WP_013008132.1, 395 aa)
- CoaD, Phosphopantetheine adenylyltransferase (COG0669; EC 2.7.7.3): DEFDS_RS00800 (WP_013006918.1, 162 aa)
- CoaE, Dephospho-CoA kinase (COG0237; EC 2.7.1.24): DEFDS_RS01585 (WP_013007064.1, 215 aa)
Not found in this genome: GadA (COG0076), aPPS (COG1701), CoaA (COG1072), PanK (COG5146), PoK (COG1829), CAB4 (COG1019)
